# Cell wall organisation > hemicellulose > arabinogalactan > biosynthesis > beta-1,6-glucuronosyltransferase

Organism: Populus trichocarpa
Source: MapMan bin assignment (PLAZA 5.0)

Genes assigned to this bin (3):
- LOC7468681 (beta-glucuronosyltransferase GlcAT14C)
- LOC7482437 (beta-glucuronosyltransferase GlcAT14B)
- LOC7494077 (beta-glucuronosyltransferase GlcAT14B)

Identifier: 21.2.5.1.3
Parent bin: Cell wall organisation > hemicellulose > arabinogalactan > biosynthesis
